Protein glycosylation in Azospirillum oryzae

Class: Protein modification. Proteins placed by automatic annotation (unreviewed entries).

Other members. Genes: HUE56_20195 (A0A6N1APP3)
